# RNA processing > mRNA silencing > miRNA pathway > DCL1-HYL1 miRNA biogenesis complex > endoribonuclease component DCL1

Organism: Pisum sativum
Source: MapMan bin assignment (PLAZA 5.0)

Genes assigned to this bin (1):
- Psat3g000680

Identifier: 16.9.2.1.1
Parent bin: RNA processing > mRNA silencing > miRNA pathway > DCL1-HYL1 miRNA biogenesis complex
